Organism: Boudabousia tangfeifanii VUL4 3, genome GCF_001856685.1 (Actinomycetota); 10 of 21 orthologous groups of one pathway present.

- TufA, Translation elongation factor EF-Tu, a GTPase (COG0050): BK816_RS02040 (WP_071163690.1, 396 aa)
- Pth, Peptidyl-tRNA hydrolase (COG0193; EC 3.1.1.29): BK816_RS06375 (WP_071164425.1, 199 aa)
  an N-acyl-L-alpha-aminoacyl-tRNA + H2O = an N-acyl-L-amino acid + a tRNA + H(+)
- PrfA, Protein chain release factor RF1 (COG0216): BK816_RS03630 (WP_071163963.1, 363 aa)
- Efp, Translation elongation factor P (EF-P)/translation initiation factor 5A (eIF-5A) (COG0231): BK816_RS04325 (WP_071164083.1, 187 aa)
- Tsf, Translation elongation factor EF-Ts (COG0264): BK816_RS05265 (WP_071164240.1, 279 aa)
- InfC, Translation initiation factor IF-3 (COG0290): BK816_RS05595 (WP_083379096.1, 207 aa)
- InfA, Translation initiation factor IF-1 (COG0361): BK816_RS02160 (WP_071163714.1, 73 aa)
- FusA, Translation elongation factor EF-G, a GTPase (COG0480): BK816_RS02035 (WP_071163689.1, 705 aa)
- InfB, Translation initiation factor IF-2, a GTPase (COG0532): BK816_RS05955 (WP_071164357.1, 943 aa)
- PrfB, Protein chain release factor PrfB (COG1186): BK816_RS02640 (WP_071163798.1, 372 aa)
Not found in this genome: SUI1 (COG0023), SUI2 (COG1093), GCD2 (COG1184), eRF1 (COG1503), GCD7 (COG1601), TIF6 (COG1976), EFB1 (COG2092), SelB (COG3276), PrfC (COG4108), TEF1 (COG5256), GCD11 (COG5257)

Pathway or system: Translation factors.
